# RNA processing > RNA surveillance > mRNA deadenylation-dependent decay > mRNA deadenylation

Organism: Panicum hallii
Source: MapMan bin assignment (PLAZA 5.0)

RNA processing > RNA surveillance > mRNA deadenylation-dependent decay > mRNA deadenylation > poly(A)-specific ribonuclease (PARN) (1):
- Pahal.7G183500

RNA processing > RNA surveillance > mRNA deadenylation-dependent decay > mRNA deadenylation > CCR4-NOT complex (10):
Pahal.1G422600, Pahal.3G236300, Pahal.5G517200, Pahal.6G272000, Pahal.6G272600, Pahal.6G272700, Pahal.9G148000, Pahal.9G252800, Pahal.9G388000, Pahal.9G592300

Identifier: 16.4.2.1
Parent bin: RNA processing > RNA surveillance > mRNA deadenylation-dependent decay
Child terms with annotated genes: RNA processing > RNA surveillance > mRNA deadenylation-dependent decay > mRNA deadenylation > poly(A)-specific ribonuclease (PARN) (1); RNA processing > RNA surveillance > mRNA deadenylation-dependent decay > mRNA deadenylation > CCR4-NOT complex (10)
